Glycerophospholipid metabolism in Thermincola carboxydiphila JR

Class: Membrane lipid metabolism. Proteins placed by automatic annotation (unreviewed entries).

Member: glycerol-3-phosphate dehydrogenase [NAD(P)(+)] (EC 1.1.1.94); glycerol-3-phosphate dehydrogenase (NAD(+)) (EC 1.1.1.8). Genes: gpsA (TherJR_1580, D5XFL1)
  sn-glycerol 3-phosphate + NAD(+) = dihydroxyacetone phosphate + NADH + H(+) [RHEA:11092]
  sn-glycerol 3-phosphate + NADP(+) = dihydroxyacetone phosphate + NADPH + H(+) [RHEA:11096]
